Pathway: Butanoate metabolism - Entomomonas moraniae
KEGG pathway emo00650
Organism: Entomomonas moraniae (Prokaryotes > Bacteria > other Gammaproteobacteria > Entomomonas)
Projected from a reference pathway through KEGG orthologs, so not all of it need apply to this organism.
Class: Metabolism > Carbohydrate metabolism

[GABA (gamma-Aminobutyrate) shunt (module M00027, partly present)]
1. L-Glutamate => 4-Aminobutanoate. Reaction R00261. No gene is listed for this step.
2. 4-Aminobutanoate <=> Succinate semialdehyde. 4-Aminobutanoate + 2-Oxoglutarate <=> Succinate semialdehyde + L-Glutamate (R01648, EC 2.6.1.19). Catalysed by 4-aminobutyrate aminotransferase / (S)-3-amino-2-methylpropionate transaminase / 5-aminovalerate transaminase: DM558_04145.
3. Succinate semialdehyde => Succinate. Succinate semialdehyde + NAD+ + H2O <=> Succinate + NADH + H+ (R00713, EC 1.2.1.16). Catalysed by succinate-semialdehyde dehydrogenase / glutarate-semialdehyde dehydrogenase: DM558_03655. Alternatively: Succinate semialdehyde + NADP+ + H2O <=> Succinate + NADPH + H+ (R00714, EC 1.2.1.16, 1.2.1.79). Catalysed by succinate-semialdehyde dehydrogenase / glutarate-semialdehyde dehydrogenase: DM558_03655.

[Further reactions]
  Acetyl-CoA <=> Acetoacetyl-CoA. 2 Acetyl-CoA <=> CoA + Acetoacetyl-CoA (R00238, EC 2.3.1.9). Catalysed by acetyl-CoA C-acetyltransferase: DM558_00840.
  Succinate <=> Fumarate. Quinone + Succinate <=> Hydroquinone + Fumarate (R02164, EC 1.3.5.1). Catalysed by succinate dehydrogenase flavoprotein subunit: DM558_08315; succinate dehydrogenase iron-sulfur subunit: DM558_08310; succinate dehydrogenase cytochrome b subunit: sdhC (DM558_08325); succinate dehydrogenase membrane anchor subunit: sdhD (DM558_08320).
  Pyruvate => Acetyl-CoA. Acetyl-CoA + Formate <=> CoA + Pyruvate (R00212, EC 2.3.1.54). Catalysed by formate C-acetyltransferase: pflB (DM558_10090).
  Pyruvate => (S)-2-Acetolactate. (S)-2-Acetolactate + CO2 <=> 2 Pyruvate (R00226, EC 2.2.1.6). Catalysed by acetolactate synthase I/II/III large subunit: DM558_06855, DM558_11720; acetolactate synthase I/III small subunit: DM558_11715.
  (S)-2-Acetolactate => (R)-Acetoin. (S)-2-Acetolactate <=> (R)-Acetoin + CO2 (R02948, EC 4.1.1.5). Catalysed by acetolactate decarboxylase: budA (DM558_14630).
  (R)-Acetoin <=> (R,R)-Butane-2,3-diol. (R,R)-Butane-2,3-diol + NAD+ <=> (R)-Acetoin + NADH + H+ (R02946, EC 1.1.1.4). Catalysed by meso-butanediol dehydrogenase / (S,S)-butanediol dehydrogenase / diacetyl reductase: DM558_15115.
  Diacetyl => (R)-Acetoin. (R)-Acetoin + NAD+ <=> Diacetyl + NADH + H+ (R02855, EC 1.1.1.303). Catalysed by meso-butanediol dehydrogenase / (S,S)-butanediol dehydrogenase / diacetyl reductase: DM558_15115.
  Diacetyl => (S)-Acetoin. Diacetyl + NADH + H+ <=> (S)-Acetoin + NAD+ (R09078, EC 1.1.1.304). Catalysed by meso-butanediol dehydrogenase / (S,S)-butanediol dehydrogenase / diacetyl reductase: DM558_15115.
  (S)-Acetoin <=> (S,S)-Butane-2,3-diol. (S,S)-Butane-2,3-diol + NAD+ <=> (S)-Acetoin + NADH + H+ (R03707, EC 1.1.1.76). Catalysed by meso-butanediol dehydrogenase / (S,S)-butanediol dehydrogenase / diacetyl reductase: DM558_15115.
  (R)-3-Hydroxybutanoyl-CoA <=> Crotonoyl-CoA. (R)-3-Hydroxybutanoyl-CoA <=> Crotonoyl-CoA + H2O (R03027, EC 4.2.1.55). Catalysed by 3-hydroxybutyryl-CoA dehydratase: DM558_04865.
  meso-2,3-Butanediol <=> (R)-Acetoin. meso-2,3-Butanediol + NAD+ <=> (R)-Acetoin + NADH + H+ (R10505, EC 1.1.1.-). Catalysed by meso-butanediol dehydrogenase / (S,S)-butanediol dehydrogenase / diacetyl reductase: DM558_15115.
